Folate metabolism in Schwartzia succinivorans DSM 10502
Subsystem of AGORA2 Schwartzia succinivorans DSM 10502, a genome-scale metabolic model of Schwartzia succinivorans DSM 10502, version 2.01. It holds 20 reactions and 12 genes.

1. 4-amino-4-deoxychorismate synthase (ADCS), EC 2.6.1.85
   chorismate + L-glutamine → 4-amino-4-deoxychorismate + L-glutamate  (cytosol)
   Genes: BUA83_RS05205
   MetaNetX MNXR30623

2. 4-aminobenzoate synthase (ADCL), EC 4.1.3.38
   4-amino-4-deoxychorismate → 4-Aminobenzoate + proton + Pyruvate  (cytosol)
   MetaNetX MNXR467

3. dihydropteroate synthase (DHPS), EC 2.5.1.15
   2-Amino-4-hydroxy-6-hydroxymethyl-7,8-dihydropteridine + 4-Aminobenzoate → Dihydropteroate + Water  (cytosol)
   Genes: BUA83_RS04000
   MetaNetX MNXR1587

4. dihydrofolate synthase (DHFS), EC 6.3.2.12
   ATP + Dihydropteroate + L-glutamate → ADP + 7,8-Dihydrofolate + proton + hydrogenphosphate  (cytosol)
   Genes: BUA83_RS03090 and BUA83_RS03090
   MetaNetX MNXR32670

5. Dihydrofolate Reductase (DHFR), EC 1.5.1.3
   7,8-Dihydrofolate + proton + Nicotinamide adenine dinucleotide phosphate - reduced ⇌ Nicotinamide adenine dinucleotide phosphate + 5,6,7,8-Tetrahydrofolate  (cytosol)
   Rhea 15012; KEGG R00939; MetaNetX MNXR97401

6. TetrahydrofolateL-glutamate gamma-ligase (ADP-forming) (FPGS_tm), EC 6.3.2.17
   ATP + L-glutamate + 5,6,7,8-Tetrahydrofolate → ADP + proton + hydrogenphosphate + Tetrahydrofolyl-[Glu](2)  (cytosol)
   Genes: BUA83_RS03090 and BUA83_RS03090
   MetaNetX MNXR82872

7. Formate-Tetrahydrofolate Ligase (FTHFL), EC 6.3.2.17
   ATP + Formate + 5,6,7,8-Tetrahydrofolate → 10-Formyltetrahydrofolate + ADP + hydrogenphosphate  (cytosol)
   Genes: BUA83_RS05730
   MetaNetX MNXR2319

8. Folylpolyglutamate Synthetase (10Fthf) (FPGS7), EC 6.3.2.17
   10-Formyltetrahydrofolate + ATP + 4 L-glutamate → 10-formyltetrahydrofolate-[Glu](5) + ADP + 3 Water + proton + hydrogenphosphate  (cytosol)
   Genes: BUA83_RS03090 and BUA83_RS03090
   MetaNetX MNXR81305

9. Methenyltetrahydrofolate Cyclohydrolase (MTHFC), EC 3.5.4.9
   Water + 5,10-Methenyltetrahydrofolate ⇌ 10-Formyltetrahydrofolate + proton  (cytosol)
   Genes: BUA83_RS05730 or (BUA83_RS05735 and BUA83_RS05735)
   Rhea 23703; KEGG R01655; MetaNetX MNXR101748

10. dihydropteroate synthase (FOLD3), EC 2.5.1.15
   2-Amino-4-hydroxy-6-hydroxymethyl-7,8-dihydropteridine diphosphate + 4-Aminobenzoate → Dihydropteroate + Diphosphate  (cytosol)
   Genes: BUA83_RS04000
   MetaNetX MNXR69004

11. alkaline phosphatase (Dihydroneopterin) (AKP1), EC 3.1.3.1
   7,8-dihydroneopterin 3-triphosphate(4-) + 3 Water → Dihydroneopterin + 2 proton + 3 hydrogenphosphate  (cytosol)
   Genes: BUA83_RS10690
   MetaNetX MNXR603

12. dihydroneopterin aldolase (DHNPA), EC 4.1.2.25
   Dihydroneopterin → 2-Amino-4-hydroxy-6-hydroxymethyl-7,8-dihydropteridine + glycolaldehyde  (cytosol)
   Genes: BUA83_RS02935 or BUA83_RS04005
   MetaNetX MNXR1567

13. 2-amino-4-hydroxy-6-hydroxymethyldihydropteridine diphosphokinase (HPPK), EC 2.7.6.3
   2-Amino-4-hydroxy-6-hydroxymethyl-7,8-dihydropteridine + ATP → 2-Amino-4-hydroxy-6-hydroxymethyl-7,8-dihydropteridine diphosphate + AMP + proton  (cytosol)
   Genes: BUA83_RS04010
   MetaNetX MNXR55638

14. Meso-diaminopimelate D-dehydrogenase (DAPMDH), EC 1.4.1.16
   meso-2,6-Diaminoheptanedioate + Water + Nicotinamide adenine dinucleotide phosphate ⇌ proton + L-2-Amino-6-oxopimelate + Nicotinamide adenine dinucleotide phosphate - reduced + Ammonium  (cytosol)
   Genes: BUA83_RS06255
   MetaNetX MNXR93769

15. 5-Formethyltetrahydrofolate Cyclo-Ligase (FTHFCL), EC 6.3.3.2
   5-formyltetrahydrofolate(2-) + ATP → ADP + 5,10-Methenyltetrahydrofolate + hydrogenphosphate  (cytosol)
   Genes: BUA83_RS04710
   Rhea 10491; KEGG R02301; MetaNetX MNXR99668

16. Methylenetetrahydrofolate Dehydrogenase (NADP) (MTHFD), EC 1.5.1.5
   5,10-Methylenetetrahydrofolate + Nicotinamide adenine dinucleotide phosphate ⇌ 5,10-Methenyltetrahydrofolate + Nicotinamide adenine dinucleotide phosphate - reduced  (cytosol)
   Genes: BUA83_RS05735 and BUA83_RS05735
   Rhea 22815; KEGG R01220; MetaNetX MNXR101749

17. GTP 7, 8-8, 9-Dihydrolase (r0120), EC 3.5.4.16
   GTP + Water → Formamidopyrimidine nucleoside triphosphate  (cytosol)
   Genes: BUA83_RS10685
   MetaNetX MNXR2834

18. Formamidopyrimidine Nucleoside Triphosphate 7, 8-8, 9-Dihydrolase (r0775), EC 3.5.4.16
   Formamidopyrimidine nucleoside triphosphate + Water → 2,5-Diaminopyrimidine nucleoside triphosphate + Formate + proton  (cytosol)
   Genes: BUA83_RS10685
   MetaNetX MNXR85297

19. GTP 7, 8-8, 9-Dihydrolase (r0777), EC 3.5.4.16
   2,5-Diaminopyrimidine nucleoside triphosphate → 2,5-Diamino-6-(5-triphosphoryl-3,4-trihydroxy-2-oxopentyl)- amino-4-oxopyrimidine  (cytosol)
   Genes: BUA83_RS10685
   MetaNetX MNXR74388

20. 2-Amino-4-Hydroxy-6- (Erythro-1, 2, 3-Trihydroxypropyl) Dihydropteridine Triphosphate 7, 8-8, 9-Dihydrolase (r0708), EC 3.5.4.16
   7,8-dihydroneopterin 3-triphosphate(4-) + Water → 2,5-Diamino-6-(5-triphosphoryl-3,4-trihydroxy-2-oxopentyl)- amino-4-oxopyrimidine  (cytosol)
   Genes: BUA83_RS10685
   MetaNetX MNXR74304

Genes: BUA83_RS05205, BUA83_RS10690, BUA83_RS06255, BUA83_RS03090, BUA83_RS02935, BUA83_RS04005, BUA83_RS04000, BUA83_RS04710, BUA83_RS05730, BUA83_RS04010, BUA83_RS05735, BUA83_RS10685